Tetrahydrofolate interconversion in Paenibacillus solani

Class: One-carbon metabolism. Proteins placed by automatic annotation (unreviewed entries).

Member: glycine hydroxymethyltransferase (EC 2.1.2.1). Genes: glyA (AM231_26865, A0A0M1N257), glyA (AM231_10770, A0A0M1P8E0)
  (6R)-5,10-methylene-5,6,7,8-tetrahydrofolate + glycine + H2O = (6S)-5,6,7,8-tetrahydrofolate + L-serine [RHEA:15481]
Member: methylenetetrahydrofolate dehydrogenase (NADP(+)) (EC 1.5.1.5); methenyltetrahydrofolate cyclohydrolase (EC 3.5.4.9). Genes: folD (AM231_11965, A0A0M1P645)
  (6R)-5,10-methylene-5,6,7,8-tetrahydrofolate + NADP(+) = (6R)-5,10-methenyltetrahydrofolate + NADPH [RHEA:22812]
  (6R)-5,10-methenyltetrahydrofolate + H2O = (6R)-10-formyltetrahydrofolate + H(+) [RHEA:23700]
Member: methenyltetrahydrofolate cyclohydrolase (EC 3.5.4.9); methylenetetrahydrofolate dehydrogenase (NADP(+)) (EC 1.5.1.5). Genes: folD (AM231_05435, A0A0M1P3M3)
  (6R)-5,10-methenyltetrahydrofolate + H2O = (6R)-10-formyltetrahydrofolate + H(+) [RHEA:23700]
  (6R)-5,10-methylene-5,6,7,8-tetrahydrofolate + NADP(+) = (6R)-5,10-methenyltetrahydrofolate + NADPH [RHEA:22812]
Other members. Genes: AM231_04790 (A0A0M1P210)
